Pentose and glucuronate interconversion in Marinomonas pollencensis

Class: Carbohydrate metabolism. Proteins placed by automatic annotation (unreviewed entries).

Member: mannonate dehydratase (EC 4.2.1.8). Genes: uxuA (DFP81_1228, A0A3E0D8Q6)
  D-mannonate = 2-dehydro-3-deoxy-D-gluconate + H2O [RHEA:20097]
